# Peptidoglycan biosynthesis - Proteus sp. CD3
KEGG pathway prot00550
Organism: Proteus sp. CD3 (Prokaryotes > Bacteria > Enterobacteria > Proteus)
The steps and any description are KEGG's general ones. This genome's genes are matched to them by orthology.
Class: Metabolism > Glycan biosynthesis and metabolism

[Reactions]
  UDP-N-acetyl-alpha-D-glucosamine => UDP-N-acetyl-3-(1-carboxyvinyl)-D-glucosamine. Phosphoenolpyruvate + UDP-N-acetyl-alpha-D-glucosamine <=> UDP-N-acetyl-3-(1-carboxyvinyl)-D-glucosamine + Orthophosphate (R00660, EC 2.5.1.7). Catalysed by UDP-N-acetylglucosamine 1-carboxyvinyltransferase: BTA34_01345.
  UDP-N-acetyl-3-(1-carboxyvinyl)-D-glucosamine => UDP-N-acetylmuramate. UDP-N-acetylmuramate + NAD+ <=> UDP-N-acetyl-3-(1-carboxyvinyl)-D-glucosamine + NADH + H+ (R03191, EC 1.3.1.98). Catalysed by UDP-N-acetylmuramate dehydrogenase: BTA34_17440.
  UDP-N-acetylmuramate => UDP-N-acetylmuramoyl-L-alanine. ATP + UDP-N-acetylmuramate + L-Alanine <=> ADP + Orthophosphate + UDP-N-acetylmuramoyl-L-alanine (R03193, EC 6.3.2.8). Catalysed by UDP-N-acetylmuramate--alanine ligase: BTA34_11815.
  UDP-N-acetylmuramoyl-L-alanine => UDP-N-acetylmuramoyl-L-alanyl-D-glutamate. ATP + UDP-N-acetylmuramoyl-L-alanine + D-Glutamate <=> ADP + Orthophosphate + UDP-N-acetylmuramoyl-L-alanyl-D-glutamate (R02783, EC 6.3.2.9). Catalysed by UDP-N-acetylmuramoylalanine--D-glutamate ligase: murD (BTA34_11830).
  UDP-N-acetylmuramoyl-L-alanyl-gamma-D-glutamyl-L-lysine + D-Alanyl-D-alanine => UDPMurNAc(oyl-L-Ala-D-gamma-Glu-L-Lys-D-Ala-D-Ala). ATP + UDP-N-acetylmuramoyl-L-alanyl-gamma-D-glutamyl-L-lysine + D-Alanyl-D-alanine <=> ADP + Orthophosphate + UDPMurNAc(oyl-L-Ala-D-gamma-Glu-L-Lys-D-Ala-D-Ala) (R04573, EC 6.3.2.10). Catalysed by UDP-N-acetylmuramoyl-tripeptide--D-alanyl-D-alanine ligase: BTA34_11840.
  UDPMurNAc(oyl-L-Ala-D-gamma-Glu-L-Lys-D-Ala-D-Ala) + di-trans,poly-cis-Undecaprenyl phosphate => MurAc(oyl-L-Ala-D-gamma-Glu-L-Lys-D-Ala-D-Ala)-diphospho-undecaprenol. UDPMurNAc(oyl-L-Ala-D-gamma-Glu-L-Lys-D-Ala-D-Ala) + di-trans,poly-cis-Undecaprenyl phosphate <=> UMP + MurAc(oyl-L-Ala-D-gamma-Glu-L-Lys-D-Ala-D-Ala)-diphospho-undecaprenol (R05629, EC 2.7.8.13). Catalysed by phospho-N-acetylmuramoyl-pentapeptide-transferase: BTA34_11835.
  MurAc(oyl-L-Ala-D-gamma-Glu-L-Lys-D-Ala-D-Ala)-diphospho-undecaprenol => Undecaprenyl-diphospho-N-acetylmuramoyl-(N-acetylglucosamine)-L-alanyl-gamma-D-glutamyl-L-lysyl-D-alanyl-D-alanine. MurAc(oyl-L-Ala-D-gamma-Glu-L-Lys-D-Ala-D-Ala)-diphospho-undecaprenol + UDP-N-acetyl-alpha-D-glucosamine <=> Undecaprenyl-diphospho-N-acetylmuramoyl-(N-acetylglucosamine)-L-alanyl-gamma-D-glutamyl-L-lysyl-D-alanyl-D-alanine + UDP (R05662, EC 2.4.1.227). Catalysed by UDP-N-acetylglucosamine--N-acetylmuramyl-(pentapeptide) pyrophosphoryl-undecaprenol N-acetylglucosamine transferase: BTA34_11820.
  UDP-N-acetylmuramoyl-L-alanyl-D-glutamate => UDP-N-acetylmuramoyl-L-alanyl-gamma-D-glutamyl-meso-2,6-diaminopimelate. ATP + UDP-N-acetylmuramoyl-L-alanyl-D-glutamate + meso-2,6-Diaminoheptanedioate <=> ADP + Orthophosphate + UDP-N-acetylmuramoyl-L-alanyl-gamma-D-glutamyl-meso-2,6-diaminopimelate (R02788, EC 6.3.2.13). Catalysed by UDP-N-acetylmuramoyl-L-alanyl-D-glutamate--2,6-diaminopimelate ligase: BTA34_11845.
  UDP-N-acetylmuramoyl-L-alanyl-gamma-D-glutamyl-meso-2,6-diaminopimelate + D-Alanyl-D-alanine => UDP-N-acetylmuramoyl-L-alanyl-D-glutamyl-6-carboxy-L-lysyl-D-alanyl-D-alanine. ATP + UDP-N-acetylmuramoyl-L-alanyl-gamma-D-glutamyl-meso-2,6-diaminopimelate + D-Alanyl-D-alanine <=> ADP + Orthophosphate + UDP-N-acetylmuramoyl-L-alanyl-D-glutamyl-6-carboxy-L-lysyl-D-alanyl-D-alanine (R04617, EC 6.3.2.10). Catalysed by UDP-N-acetylmuramoyl-tripeptide--D-alanyl-D-alanine ligase: BTA34_11840.
  UDP-N-acetylmuramoyl-L-alanyl-D-glutamyl-6-carboxy-L-lysyl-D-alanyl-D-alanine + di-trans,poly-cis-Undecaprenyl phosphate => Undecaprenyl-diphospho-N-acetylmuramoyl-L-alanyl-D-glutamyl-meso-2,6-diaminopimeloyl-D-alanyl-D-alanine. UDP-N-acetylmuramoyl-L-alanyl-D-glutamyl-6-carboxy-L-lysyl-D-alanyl-D-alanine + di-trans,poly-cis-Undecaprenyl phosphate <=> UMP + Undecaprenyl-diphospho-N-acetylmuramoyl-L-alanyl-D-glutamyl-meso-2,6-diaminopimeloyl-D-alanyl-D-alanine (R05630, EC 2.7.8.13). Catalysed by phospho-N-acetylmuramoyl-pentapeptide-transferase: BTA34_11835.
  Undecaprenyl-diphospho-N-acetylmuramoyl-L-alanyl-D-glutamyl-meso-2,6-diaminopimeloyl-D-alanyl-D-alanine => Undecaprenyl-diphospho-N-acetylmuramoyl-(N-acetylglucosamine)-L-alanyl-D-glutamyl-meso-2,6-diaminopimeloyl-D-alanyl-D-alanine. Undecaprenyl-diphospho-N-acetylmuramoyl-L-alanyl-D-glutamyl-meso-2,6-diaminopimeloyl-D-alanyl-D-alanine + UDP-N-acetyl-alpha-D-glucosamine <=> Undecaprenyl-diphospho-N-acetylmuramoyl-(N-acetylglucosamine)-L-alanyl-D-glutamyl-meso-2,6-diaminopimeloyl-D-alanyl-D-alanine + UDP (R05032, EC 2.4.1.227). Catalysed by UDP-N-acetylglucosamine--N-acetylmuramyl-(pentapeptide) pyrophosphoryl-undecaprenol N-acetylglucosamine transferase: BTA34_11820.
  UDP-N-acetyl-3-(1-carboxyvinyl)-D-glucosamine => UDP-N-acetylmuramate. UDP-N-acetylmuramate + NADP+ <=> UDP-N-acetyl-3-(1-carboxyvinyl)-D-glucosamine + NADPH + H+ (R03192, EC 1.3.1.98). Catalysed by UDP-N-acetylmuramate dehydrogenase: BTA34_17440.
  D-Alanine <=> D-Alanyl-D-alanine. ATP + 2 D-Alanine <=> ADP + Orthophosphate + D-Alanyl-D-alanine (R01150, EC 6.3.2.4). Catalysed by D-alanine-D-alanine ligase: BTA34_07670.
  trans,trans-Farnesyl diphosphate => di-trans,poly-cis-Undecaprenyl diphosphate. trans,trans-Farnesyl diphosphate + 8 Isopentenyl diphosphate <=> di-trans,poly-cis-Undecaprenyl diphosphate + 8 Diphosphate (R06447, EC 2.5.1.31). Catalysed by undecaprenyl diphosphate synthase: BTA34_13245.
  di-trans,poly-cis-Undecaprenyl diphosphate => di-trans,poly-cis-Undecaprenyl phosphate. di-trans,poly-cis-Undecaprenyl diphosphate + H2O <=> di-trans,poly-cis-Undecaprenyl phosphate + Orthophosphate (R05627, EC 3.6.1.27). Catalysed by undecaprenyl-diphosphatase: BTA34_04595.

[Other genes on the map]
  BTA34_01435: monofunctional biosynthetic peptidoglycan transglycosylase [K03814; EC 2.4.99.28]
  BTA34_16430: carboxypeptidase/penicillin-binding protein 1A [K05366; EC 2.4.99.28, 3.4.16.4]
  BTA34_02725: penicillin-binding protein 1B [K05365; EC 2.4.99.28, 3.4.16.4]
  BTA34_11005: penicillin-binding protein 1C [K05367; EC 2.4.99.28]
  BTA34_12960: penicillin-binding protein 1C [K05367; EC 2.4.99.28]
  BTA34_11825: cell division protein FtsW [K03588; EC 2.4.99.28]
  BTA34_03695: rod shape-determining protein RodA [K05837; EC 2.4.99.28]
  BTA34_03700: penicillin-binding protein 2 [K05515; EC 3.4.16.4]
  BTA34_11850: peptidoglycan glycosyltransferase FtsI [K03587; EC 3.4.16.4]
  BTA34_03685: serine-type D-Ala-D-Ala carboxypeptidase [K07258; EC 3.4.16.4]
  BTA34_04575: serine-type D-Ala-D-Ala carboxypeptidase [K07258; EC 3.4.16.4]
  BTA34_07280: hypothetical protein [K07258; EC 3.4.16.4]
  BTA34_00145: serine-type D-Ala-D-Ala carboxypeptidase [K07259; EC 3.4.16.4, 3.4.21.-]
